XMP biosynthesis via de novo pathway in Streptococcus periodonticum

Class: Purine metabolism. Proteins placed by automatic annotation (unreviewed entries).

Sub-pathway: XMP from IMP
Step 1 of 1: IMP dehydrogenase (EC 1.1.1.205). Genes: guaB (EHW89_09280, A0A3S9MTV6)
  IMP + NAD(+) + H2O = XMP + NADH + H(+) [RHEA:11708]
